KBase model GCF_000013185.1: Lipopolysaccharide Biosynthesis / Recycling
Organism: Baumannia cicadellinicola str. Hc (Homalodisca coagulata)
10 reactions.
The model file names no subsystems; reactions are grouped by the subsystem or pathway that their identifiers have in BiGG, VMH, KEGG or MetaCyc, so a group may be only a fragment of its pathway.

1. LPS heptose kinase I (LPS core synthesis) (rxn08708_c0)
   ATP + heptosyl-heptosyl-kdo2-lipidA => ADP + 4 H+ + phospho-heptosyl-heptosyl-kdo2-lipidA  (cytosol)

2. heptosyltransferase III (LPS core synthesis) (rxn08712_c0)
   ADP-L-glycero-D-manno-heptose + phospho-heptosyl-heptosyl-kdo2-lipidA => ADP + heptosyl-phospho-heptosyl-heptosyl-kdo2-lipidA  (cytosol)

3. LPS heptose kinase II (LPS core synthesis) (rxn08709_c0)
   ATP + heptosyl-phospho-heptosyl-heptosyl-kdo2-lipidA => ADP + H+ + phospho-heptosyl-phospho-heptosyl-heptosyl-kdo2-lipidA  (cytosol)

4. 3-deoxy-D-manno-octulosonic acid transferase III (LPS core biosynthesis) (rxn08954_c0)
   CMP-KDO + phospho-heptosyl-phospho-heptosyl-heptosyl-kdo2-lipidA => CMP + H+ + kdo-phospho-heptosyl-phospho-heptosyl-heptosyl-kdo2-lipidA  (cytosol)

5. rhamnosyltransferase I (LPS core biosynthesis) (rxn09225_c0)
   4 H+ + dTDP-rhamnose + kdo-phospho-heptosyl-phospho-heptosyl-heptosyl-kdo2-lipidA => dTDP + inner core oligosaccharide lipid A  (cytosol)

6. glucosyltransferase I (LPS core synthesis) (rxn08618_c0)
   UDP-glucose + inner core oligosaccharide lipid A => UDP + 4 H+ + glucosyl-inner core oligosaccharide lipid A  (cytosol)

7. galactosyltransferase I (LPS core synthesis) (rxn08583_c0)
   UDP-glucose + glucosyl-inner core oligosaccharide lipid A => UDP + galactosyl-glucosyl-inner core oligosaccharide lipid A  (cytosol)

8. glucosyltransferase II (LPS core synthesis) (rxn08619_c0)
   UDP-glucose + galactosyl-glucosyl-inner core oligosaccharide lipid A => UDP + glucosyl-galactosyl-glucosyl-inner core oligosaccharide lipid A  (cytosol)

9. glucosyltransferase III (LPS core synthesis) (rxn08620_c0)
   UDP-glucose + glucosyl-galactosyl-glucosyl-inner core oligosaccharide lipid A => UDP + glucosyl-glucosyl-galactosyl-glucosyl-inner core oligosaccharide lipid A  (cytosol)

10. heptosyltransferase IV (LPS core synthesis) (rxn08713_c0)
   ADP-L-glycero-D-manno-heptose + glucosyl-glucosyl-galactosyl-glucosyl-inner core oligosaccharide lipid A => ADP + core oligosaccharide lipid A  (cytosol)